Heme biosynthesis in Sulfuriroseicoccus oceanibius T37

Genome GCF_010681825.2 (Verrucomicrobiota); 7 of 14 orthologous groups present.

- GlnS, Glutamyl-tRNA synthetase (COG0008; EC 6.1.1.17): G3M56_RS01810 (WP_164365671.1, 567 aa), G3M56_RS05460 (WP_164362642.1, 443 aa), G3M56_RS13070 (WP_164365256.1, 280 aa)
- HemA, Glutamyl-tRNA reductase (COG0373; EC 1.2.1.70): G3M56_RS10590 (WP_164362156.1, 338 aa)
- HemL, Glutamate-1-semialdehyde aminotransferase (COG0001; EC 5.4.3.8): G3M56_RS01415 (WP_164363960.1, 435 aa)
- HemB, Delta-aminolevulinic acid dehydratase (porphobilinogen synthase) (COG0113; EC 4.2.1.24): G3M56_RS02285 (WP_164365534.1, 330 aa)
- HemC, Porphobilinogen deaminase (COG0181; EC 2.5.1.61): G3M56_RS10585 (WP_164362158.1, 312 aa)
- HemD, Uroporphyrinogen-III synthase (COG1587; EC 4.2.1.75): G3M56_RS10580 (WP_164362160.1, 512 aa)
- HemN, Coproporphyrinogen III oxidase, SAM-dependent (COG0635; EC 1.3.98.3): G3M56_RS07690 (WP_164361741.1, 388 aa)
Not found in this genome: HemE (COG0407), HemF (COG0408), FldA (COG0716), HemY (COG1232), HemJ (COG1981), HemH (COG0276), CysG2 (COG1648)
